Aco016723 targets
Ananas comosus, PlantRegMap

Method: promoter scan with the factor's binding motif, no further support

Genes with the motif in their promoter (219):
Aco000018, Aco000214, Aco000215, Aco000301, Aco000361, Aco000552, Aco000717, Aco000720, Aco000741, Aco000746, Aco000779, Aco000962, Aco001247, Aco001530, Aco001648, Aco001845, Aco002116, Aco002159, Aco002200, Aco002225, Aco002270, Aco002306, Aco002359, Aco002691, Aco002747,
Aco002929, Aco002942, Aco002954, Aco003094, Aco003121, Aco003158, Aco003194, Aco003272, Aco003315, Aco003540, Aco003632, Aco003720, Aco004051, Aco004233, Aco004309, Aco004610, Aco004641, Aco004808, Aco004965, Aco005008, Aco005014, Aco005204, Aco005432, Aco005454, Aco005649,
Aco005696, Aco005731, Aco005806, Aco005937, Aco006161, Aco006241, Aco006398, Aco006521, Aco006590, Aco006604, Aco006605, Aco006611, Aco006614, Aco006756, Aco006936, Aco006977, Aco007122, Aco007123, Aco007254, Aco007331, Aco007353, Aco007442, Aco007460, Aco007485, Aco007496,
Aco007514, Aco007578, Aco007696, Aco007785, Aco007863, Aco007888, Aco008082, Aco008201, Aco008371, Aco008372, Aco008643, Aco008658, Aco008998, Aco009015, Aco009198, Aco009202, Aco009467, Aco009564, Aco009726, Aco009807, Aco009808, Aco009886, Aco009890, Aco009912, Aco010729,
Aco010748, Aco010753, Aco010768, Aco010771, Aco010961, Aco011018, Aco011033, Aco011052, Aco011327, Aco011346, Aco011459, Aco011669, Aco011707, Aco011828, Aco011848, Aco011852, Aco011949, Aco011967, Aco012119, Aco012393, Aco012425, Aco012496, Aco012713, Aco012838, Aco012958,
Aco013030, Aco013105, Aco013141, Aco013248, Aco013250, Aco013494, Aco013595, Aco013619, Aco013778, Aco013917, Aco014035, Aco014216, Aco014608, Aco014839, Aco015001, Aco015043, Aco015068, Aco015180, Aco015243, Aco015454, Aco015475, Aco015510, Aco015566, Aco015599, Aco015825,
Aco016041, Aco016316, Aco016581, Aco016706, Aco017082, Aco017310, Aco017510, Aco017638, Aco017784, Aco017974, Aco018059, Aco018090, Aco018251, Aco018392, Aco018410, Aco018657, Aco019030, Aco019172, Aco019411, Aco019531, Aco019881, Aco020001, Aco020149, Aco020478, Aco020576,
Aco020638, Aco021280, Aco021288, Aco021314, Aco021938, Aco021939, Aco021952, Aco021990, Aco022355, Aco022706, Aco023110, Aco023111, Aco023133, Aco023288, Aco023566, Aco023614, Aco023696, Aco023933, Aco024257, Aco024300, Aco024386, Aco024468, Aco024549, Aco024775, Aco024785,
Aco026071, Aco026512, Aco026587, Aco026888, Aco027301, Aco027590, Aco028481, Aco028591, Aco028684, Aco028722, Aco028922, Aco028926, Aco030475, Aco030731, Aco031122, Aco031227, Aco031302, Aco031310, Aco031598
